A KEGG organism pathway
Organism: Pajaroellobacter abortibovis (Prokaryotes > Bacteria > Myxococcota > Pajaroellobacter)
Genes are placed on KEGG's reference pathway by orthology. The organism may not use every step.

[Reaction sequence 1]
1. Pyruvate + Thiamin diphosphate => 2-(alpha-Hydroxyethyl)thiamine diphosphate. Pyruvate + Thiamin diphosphate <=> 2-(alpha-Hydroxyethyl)thiamine diphosphate + CO2 (R00014, EC 1.2.4.1). Catalysed by pyruvate dehydrogenase E1 component subunit alpha: BCY86_04385; pyruvate dehydrogenase E1 component subunit beta: BCY86_04380.
2. 2-(alpha-Hydroxyethyl)thiamine diphosphate + Enzyme N6-(lipoyl)lysine <=> [Dihydrolipoyllysine-residue acetyltransferase] S-acetyldihydrolipoyllysine + Thiamin diphosphate (R03270, EC 1.2.4.1). Catalysed by pyruvate dehydrogenase E1 component subunit alpha: BCY86_04385; pyruvate dehydrogenase E1 component subunit beta: BCY86_04380.
3. [Dihydrolipoyllysine-residue acetyltransferase] S-acetyldihydrolipoyllysine <=> Acetyl-CoA + Enzyme N6-(dihydrolipoyl)lysine. Acetyl-CoA + Enzyme N6-(dihydrolipoyl)lysine <=> CoA + [Dihydrolipoyllysine-residue acetyltransferase] S-acetyldihydrolipoyllysine (R02569, EC 2.3.1.12). Catalysed by pyruvate dehydrogenase E2 component (dihydrolipoyllysine-residue acetyltransferase): BCY86_02225, BCY86_04375.
* Alternative to steps 1-3: Pyruvate => Acetyl-CoA. Pyruvate + CoA + NAD+ <=> Acetyl-CoA + CO2 + NADH + H+ (R00209, EC 1.2.1.104). Catalysed by pyruvate dehydrogenase E1 component subunit alpha: BCY86_04385; pyruvate dehydrogenase E1 component subunit beta: BCY86_04380; dihydrolipoyl dehydrogenase: BCY86_01935; pyruvate dehydrogenase E2 component (dihydrolipoyllysine-residue acetyltransferase): BCY86_02225, BCY86_04375.
4. Enzyme N6-(dihydrolipoyl)lysine <=> Enzyme N6-(lipoyl)lysine. Enzyme N6-(dihydrolipoyl)lysine + NAD+ <=> Enzyme N6-(lipoyl)lysine + NADH + H+ (R07618, EC 1.8.1.4). Catalysed by dihydrolipoyl dehydrogenase: BCY86_01935.

[Further reactions]
* Oxaloacetate <=> (S)-Malate. (S)-Malate + NAD+ <=> Oxaloacetate + NADH + H+ (R00342, EC 1.1.1.37). Catalysed by malate dehydrogenase: BCY86_05995.
* Phosphoenolpyruvate => Pyruvate. ATP + Pyruvate <=> ADP + Phosphoenolpyruvate (R00200, EC 2.7.1.40). Catalysed by pyruvate kinase: BCY86_01280.
* (S)-Malate <=> Pyruvate. (S)-Malate + NAD+ <=> Pyruvate + CO2 + NADH + H+ (R00214, EC 1.1.1.38). Catalysed by malate dehydrogenase (oxaloacetate-decarboxylating): BCY86_03415.
* Acetyl-CoA => Malonyl-CoA. ATP + Acetyl-CoA + HCO3- <=> ADP + Orthophosphate + Malonyl-CoA (R00742, EC 6.4.1.2). Catalysed by acetyl-CoA carboxylase, biotin carboxylase subunit: BCY86_04555; acetyl-CoA carboxylase carboxyl transferase subunit alpha: BCY86_05585; acetyl-CoA carboxylase carboxyl transferase subunit beta: BCY86_05770; acetyl-CoA carboxylase biotin carboxyl carrier protein: BCY86_04560.
* Phosphoenolpyruvate => Pyruvate. Nucleoside triphosphate + Pyruvate <=> NDP + Phosphoenolpyruvate (R02320, EC 2.7.1.40). Catalysed by pyruvate kinase: BCY86_01280.
* Oxaloacetate <=> Phosphoenolpyruvate. GTP + Oxaloacetate <=> GDP + Phosphoenolpyruvate + CO2 (R00431, EC 4.1.1.32). Catalysed by phosphoenolpyruvate carboxykinase (GTP): BCY86_01025.
* Oxaloacetate <=> Phosphoenolpyruvate. ITP + Oxaloacetate <=> IDP + Phosphoenolpyruvate + CO2 (R00726, EC 4.1.1.32). Catalysed by phosphoenolpyruvate carboxykinase (GTP): BCY86_01025.
* (S)-Malate <=> Fumarate. (S)-Malate <=> Fumarate + H2O (R01082, EC 4.2.1.2). Catalysed by fumarate hydratase, class II: BCY86_03020.
* (R)-S-Lactoylglutathione => (R)-Lactate. (R)-S-Lactoylglutathione + H2O <=> Glutathione + (R)-Lactate (R01736, EC 3.1.2.6). Catalysed by hydroxyacylglutathione hydrolase: BCY86_05155.

Name of this pathway: Pyruvate metabolism - Pajaroellobacter abortibovis
KEGG pathway pabo00620
Class: Metabolism > Carbohydrate metabolism

[Modules complete in this genome]
* Pyruvate oxidation, pyruvate => acetyl-CoA (M00307)
